A KEGG organism pathway
Organism: Capsulimonas corticalis (Prokaryotes > Bacteria > Armatimonadota > Capsulimonas)
Genes are placed on KEGG's reference pathway by orthology. The organism may not use every step.

[Reaction sequence 1]
1) D-Galactose <=> alpha-D-Galactose (R10619, EC 5.1.3.3). Catalysed by aldose 1-epimerase: galM_1 (CCAX7_44060).
2) alpha-D-Galactose => alpha-D-Galactose 1-phosphate. ATP + alpha-D-Galactose <=> ADP + alpha-D-Galactose 1-phosphate (R01092, EC 2.7.1.6). Catalysed by galactokinase: galK_2 (CCAX7_38080).
3) alpha-D-Galactose 1-phosphate + UDP-glucose <=> UDP-alpha-D-galactose + D-Glucose 1-phosphate. UDP-glucose + alpha-D-Galactose 1-phosphate <=> D-Glucose 1-phosphate + UDP-alpha-D-galactose (R00955, EC 2.7.7.12). Catalysed by UDPglucose--hexose-1-phosphate uridylyltransferase: galT_1 (CCAX7_005000).
4) UDP-alpha-D-galactose <=> UDP-glucose. UDP-glucose <=> UDP-alpha-D-galactose (R00291, EC 5.1.3.2). Catalysed by UDP-glucose 4-epimerase: CCAX7_007950.

[Further reactions]
D-Tagatose 6-phosphate <=> D-Tagatose 1,6-bisphosphate. D-Tagatose 6-phosphate + ATP <=> D-Tagatose 1,6-bisphosphate + ADP (R03236, EC 2.7.1.11). Catalysed by ATP-dependent phosphofructokinase / diphosphate-dependent phosphofructokinase: pfp (CCAX7_47230).
Lactose => alpha-D-Glucose + D-Galactose. Lactose + H2O <=> alpha-D-Glucose + D-Galactose (R01678, EC 3.2.1.23). Catalysed by beta-galactosidase: bga_1 (CCAX7_006080), bga_2 (CCAX7_10730), bga_3 (CCAX7_23440).
alpha-D-Glucose <=> alpha-D-Glucose 6-phosphate. ATP + alpha-D-Glucose <=> ADP + alpha-D-Glucose 6-phosphate (R01786, EC 2.7.1.2). Catalysed by glucokinase: CCAX7_001120.
Galactan => D-Galactose. Galactan + H2O <=> D-Galactose + Galactan (R01105, EC 3.2.1.23). Catalysed by beta-galactosidase: bga_1, bga_2, bga_3; beta-galactosidase: CCAX7_24790, lacZ_1 (CCAX7_40600), lacZ_2 (CCAX7_41150).
alpha-D-Galactosyl-(1->3)-1D-myo-inositol <=> D-Galactose + myo-Inositol. alpha-D-Galactosyl-(1->3)-1D-myo-inositol + H2O <=> myo-Inositol + D-Galactose (R01194, EC 3.2.1.22). Catalysed by alpha-galactosidase: CCAX7_20050, CCAX7_58730; alpha-galactosidase: CCAX7_008810, CCAX7_24660.
Raffinose => Sucrose. Raffinose + H2O <=> D-Galactose + Sucrose (R01103, EC 3.2.1.22). Catalysed by alpha-galactosidase: CCAX7_20050, CCAX7_58730; alpha-galactosidase: CCAX7_008810, CCAX7_24660.
Sucrose => D-Glucose + D-Fructose. Sucrose + H2O <=> D-Fructose + D-Glucose (R00801, EC 3.2.1.20). Catalysed by alpha-glucosidase: CCAX7_62910.
Melibiose => D-Galactose + D-Glucose. Melibiose + H2O <=> D-Galactose + D-Glucose (R01101, EC 3.2.1.22). Catalysed by alpha-galactosidase: CCAX7_20050, CCAX7_58730; alpha-galactosidase: CCAX7_008810, CCAX7_24660.
Stachyose => D-Galactose + Raffinose. Stachyose + H2O <=> Raffinose + D-Galactose (R03634, EC 3.2.1.22). Catalysed by alpha-galactosidase: CCAX7_20050, CCAX7_58730; alpha-galactosidase: CCAX7_008810, CCAX7_24660.
D-Gal alpha 1->6D-Gal alpha 1->6D-Glucose => Melibiose + D-Galactose. D-Gal alpha 1->6D-Gal alpha 1->6D-Glucose + H2O <=> D-Galactose + Melibiose (R05549, EC 3.2.1.22). Catalysed by alpha-galactosidase: CCAX7_20050, CCAX7_58730; alpha-galactosidase: CCAX7_008810, CCAX7_24660.
D-Glucose 1-phosphate <=> alpha-D-Glucose 6-phosphate (R00959, EC 5.4.2.2). Catalysed by phosphoglucomutase: celB (CCAX7_58100).
3-beta-D-Galactosyl-sn-glycerol <=> Glycerol + D-Galactose. 3-beta-D-Galactosyl-sn-glycerol + H2O <=> D-Galactose + Glycerol (R01104, EC 3.2.1.22). Catalysed by alpha-galactosidase: CCAX7_20050, CCAX7_58730; alpha-galactosidase: CCAX7_008810, CCAX7_24660.
Epimelibiose <=> D-Mannose + D-Galactose. Epimelibiose + H2O <=> D-Mannose + D-Galactose (R01329, EC 3.2.1.22). Catalysed by alpha-galactosidase: CCAX7_20050, CCAX7_58730; alpha-galactosidase: CCAX7_008810, CCAX7_24660.
Melibiitol <=> D-Sorbitol + D-Galactose. Melibiitol + H2O <=> D-Sorbitol + D-Galactose (R02926, EC 3.2.1.22). Catalysed by alpha-galactosidase: CCAX7_20050, CCAX7_58730; alpha-galactosidase: CCAX7_008810, CCAX7_24660.

This pathway is Galactose metabolism - Capsulimonas corticalis.
KEGG pathway ccot00052
Class: Metabolism > Carbohydrate metabolism

[Modules complete in this genome]
Galactose degradation, Leloir pathway, galactose => alpha-D-glucose-1P (M00632)
UDP-Gal biosynthesis, Gal => UDP-Gal (M00554)
